Pathway: alpha-Linolenic acid metabolism - Limnobacter thiooxidans
KEGG pathway lto00592
Organism: Limnobacter thiooxidans (Prokaryotes > Bacteria > Betaproteobacteria > Limnobacter)
The steps and any description are KEGG's general ones. This genome's genes are matched to them by orthology.
Class: Metabolism > Lipid metabolism

Reactions
  3-Oxo-OPC8-CoA => OPC6-CoA. OPC6-CoA + Acetyl-CoA <=> CoA + 3-Oxo-OPC8-CoA (R07891, EC 2.3.1.16). Catalysed by acetyl-CoA acyltransferase: RGQ30_27230, RGQ30_22050.
  3-Oxo-OPC6-CoA => OPC4-CoA. OPC4-CoA + Acetyl-CoA <=> CoA + 3-Oxo-OPC6-CoA (R07895, EC 2.3.1.16). Catalysed by acetyl-CoA acyltransferase: RGQ30_27230, RGQ30_22050.
  3-Oxo-OPC4-CoA => (+)-7-Isojasmonic acid CoA. (+)-7-Isojasmonic acid CoA + Acetyl-CoA <=> CoA + 3-Oxo-OPC4-CoA (R07899, EC 2.3.1.16). Catalysed by acetyl-CoA acyltransferase: RGQ30_27230, RGQ30_22050.
  Phosphatidylcholine => (9Z,12Z,15Z)-Octadecatrienoic acid. Phosphatidylcholine + H2O <=> 1-Acyl-sn-glycero-3-phosphocholine + (9Z,12Z,15Z)-Octadecatrienoic acid (R07859, EC 3.1.1.4). Catalysed by phospholipase A1/A2: RGQ30_28860.
  Phosphatidylcholine => (9Z,12Z,15Z)-Octadecatrienoic acid. Phosphatidylcholine + H2O <=> 2-Acyl-sn-glycero-3-phosphocholine + (9Z,12Z,15Z)-Octadecatrienoic acid (R07860, EC 3.1.1.32). Catalysed by phospholipase A1/A2: RGQ30_28860.
